A KEGG organism pathway
Organism: Mycobacterium basiliense (Prokaryotes > Bacteria > Actinomycetota > Mycobacterium)
Genes are placed on KEGG's reference pathway by orthology. The organism may not use every step.

Reactions
- 5'-Deoxy-5-fluorocytidine => Doxifluridine (JP19/INN). 5'-Deoxy-5-fluorocytidine + H2O <=> 5'-Deoxy-5-fluorouridine + Ammonia (R08221, EC 3.5.4.5). Catalysed by cytidine deaminase: cdd (MB901379_01090).
- Doxifluridine (JP19/INN) => Fluorouracil (JP19/USP/INN). 5'-Deoxy-5-fluorouridine + Orthophosphate <=> 5-FU + 5-Deoxyribose-1-phosphate (R08222, EC 2.4.2.4). Catalysed by thymidine phosphorylase: deoA (MB901379_01091).
- 5-Fluorodeoxyuridine diphosphate => 5-Fluorodeoxyuridine triphosphate. ATP + 5-Fluorodeoxyuridine diphosphate <=> ADP + 5-Fluorodeoxyuridine triphosphate (R11895, EC 2.7.4.6). Catalysed by nucleoside-diphosphate kinase: ndkA (MB901379_03352).
- 5-Fluorodeoxyuridine triphosphate => 5-Fluorodeoxyuridine monophosphate. 5-Fluorodeoxyuridine triphosphate + H2O <=> 5-Fluorodeoxyuridine monophosphate + Diphosphate (R11896, EC 3.6.1.23). Catalysed by dUTP diphosphatase: dut (MB901379_01839).
- 5-Fluorouridine diphosphate => 5-Fluorouridine triphosphate. ATP + 5-Fluorouridine diphosphate <=> ADP + 5-Fluorouridine triphosphate (R11894, EC 2.7.4.6). Catalysed by nucleoside-diphosphate kinase: ndkA.
- Fluorouracil (JP19/USP/INN) <=> Floxuridine (USP/INN). 5-FU + 2-Deoxy-D-ribose 1-phosphate <=> 5-Fluorodeoxyuridine + Orthophosphate (R08230, EC 2.4.2.4). Catalysed by thymidine phosphorylase: deoA.
- 6-Methylmercaptopurine => 6-Methylthiopurine 5'-monophosphate ribonucleotide. 6-Methylmercaptopurine + 5-Phospho-alpha-D-ribose 1-diphosphate <=> 6-Methylthiopurine 5'-monophosphate ribonucleotide + Diphosphate (R08238, EC 2.4.2.8). Catalysed by hypoxanthine phosphoribosyltransferase: hpt (MB901379_04521).
- Mercaptopurine (INN) => 6-Thioinosine-5'-monophosphate. 6-Mercaptopurine + 5-Phospho-alpha-D-ribose 1-diphosphate <=> 6-Thioinosine-5'-monophosphate + Diphosphate (R08237, EC 2.4.2.8). Catalysed by hypoxanthine phosphoribosyltransferase: hpt.
- 6-Thioinosine-5'-monophosphate => 6-Thioxanthine 5'-monophosphate. 6-Thioinosine-5'-monophosphate + NAD+ + H2O <=> 6-Thioxanthine 5'-monophosphate + NADH + H+ (R08240, EC 1.1.1.205). Catalysed by IMP dehydrogenase: guaB_1 (MB901379_01001), MB901379_01002.
- 6-Thioxanthine 5'-monophosphate => 6-Thioguanosine monophosphate. 6-Thioxanthine 5'-monophosphate + ATP + L-Glutamine + H2O <=> 6-Thioguanosine monophosphate + AMP + Diphosphate + L-Glutamate (R08244, EC 6.3.5.2). Catalysed by GMP synthase (glutamine-hydrolysing): guaA (MB901379_01013).
- 6-Mercaptopurine ribonucleoside triphosphate => 6-Thioinosine-5'-monophosphate. 6-Mercaptopurine ribonucleoside triphosphate + H2O <=> 6-Thioinosine-5'-monophosphate + Diphosphate (R08243, EC 3.6.1.66). Catalysed by XTP/dITP diphosphohydrolase: rdgB (MB901379_03520).
- Tioguanine (INN) => 6-Thioguanosine monophosphate. Thioguanine + 5-Phospho-alpha-D-ribose 1-diphosphate <=> 6-Thioguanosine monophosphate + Diphosphate (R08245, EC 2.4.2.8). Catalysed by hypoxanthine phosphoribosyltransferase: hpt.
- Isoniazid (JP19/USP/INN) => N-Acetylisoniazid. Acetyl-CoA + Isoniazid <=> CoA + N-Acetylisoniazid (R08248, EC 2.3.1.5). Catalysed by arylamine N-acetyltransferase: nat (MB901379_04445).
- Acetylhydrazine => N,N'-Diacetylhydrazine. Acetyl-CoA + Acetylhydrazine <=> CoA + N,N'-Diacetylhydrazine (R08250, EC 2.3.1.5). Catalysed by arylamine N-acetyltransferase: nat.
- Hydrazine => Acetylhydrazine. Acetyl-CoA + Hydrazine <=> CoA + Acetylhydrazine (R11902, EC 2.3.1.5). Catalysed by arylamine N-acetyltransferase: nat.
- Isoniazid (JP19/USP/INN) => Isonicotinoyl radical. Isoniazid + Hydrogen peroxide <=> Isonicotinoyl radical + Diimine + 2 H2O (R11906, EC 1.11.1.21). Catalysed by catalase-peroxidase: katG2 (MB901379_02695).

This pathway is Drug metabolism - other enzymes - Mycobacterium basiliense.
KEGG pathway mbai00983
Class: Metabolism > Xenobiotics biodegradation and metabolism
